Organism: Oryza brachyantha
Source: MapMan bin assignment (PLAZA 5.0)

Genes assigned to this bin (8):
OB03G38320, OB01G51240, LOC102709392, OB12G25740, OB02G39410, OB04G26360, LOC102699411, OB11G13800

MapMan bin: RNA biosynthesis > transcriptional regulation > transcription factor (TCP)
Identifier: 15.5.19
Parent bin: RNA biosynthesis > transcriptional regulation
